Organism: Chitinophaga jiangningensis. Proteins placed by automatic annotation (unreviewed entries).

Sub-pathway: glycine from L-threonine
Step 2 of 2: glycine C-acetyltransferase (EC 2.3.1.29). Genes: kbl (SAMN05444266_107409, A0A1M7HXH5)
  glycine + acetyl-CoA = (2S)-2-amino-3-oxobutanoate + CoA [RHEA:20736]

Pathway: L-threonine degradation via oxydo-reductase pathway (amino-acid degradation) in Chitinophaga jiangningensis.
